Taurine Metabolism (SMP0381760)

Organism: Helicobacter canadensis MIT 98-5491
Category: Metabolite Pathway / Metabolic
Propagated by homology from SMP0000797

Proteins
Methionine--tRNA ligase

Genes in the diagram
HCAN_1332, metS, HCAN_0404, HCAN_0405

Compounds and other labels in the diagram
Adenosine diphosphate; Adenosine triphosphate; Aminoacetaldehyde; Carbon dioxide; Hydrogen Ion; Oxoglutaric acid; Oxygen; Phosphate; Protein; Succinic acid; Sulfite; Taurine; Water

Summary
Taurine enters into the cytoplasm through a taurine ATP-binding cassette (ABC) transporters. Once inside, the enzyme taurine dioxygenase encourages the interaction between taurine, oxoglutaric acid and oxygen resulting in the release of succinic acid, sulfite, aminoacetaldehyde, and carbon dioxide.